One subsystem of EMBL GEMs Herbidospora sakaeratensis NBRC 102641, a genome-scale metabolic model of Herbidospora sakaeratensis NBRC 102641: 8 reactions and 7 genes.
The model file names no subsystems; reactions are grouped by the subsystem or pathway that their identifiers have in BiGG, VMH, KEGG or MetaCyc, so a group may be only a fragment of its pathway.

reaction | equation | compartment | EC | gene rule | PMID
D alanyl aminopeptidase | D-Alanyl-D-alanine + H2O → 2 D-Alanine | extracellular space | 3.4.13.22 | WP_062342163.1 | -
Dihydroxy acid dehydratase  2 3 dihydroxy 3 methylpentanoate | (R)-2,3-Dihydroxy-3-methylpentanoate → H2O + R 2 Oxo 3 methylpentanoate | cytosol | - | - | -
Isoleucine dehydrogenase | H2O + L-Isoleucine + NAD+ ⇌ H+ + NADH + Ammonium + R 2 Oxo 3 methylpentanoate | cytosol | 1.4.1.20, 1.4.1.9 | WP_062337443.1 | -
Gamma glutamyltransferase | Reduced glutathione + H2O ⇌ Cys-Gly + L-Glutamate | extracellular space | 3.4.19, 3.4.19.13 | WP_062336397.1 | -
Imidazolonepropionase | H2O + 4-Imidazolone-5-propanoate → N-Formimidoyl-L-glutamate | cytosol | 3.5.2, 3.5.2.7 | WP_062336042.1 | -
Ornithine carbamoyltransferase | Carbamoyl phosphate + L Ornithine ⇌ L-Citrulline + H+ + Phosphate | cytosol | 2.1.3.3 | WP_062333249.1 | -
Ornithine transaminase | 2-Oxoglutarate + L Ornithine → L-Glutamate + L-Glutamate 5-semialdehyde | cytosol | 2.6.1.13 | WP_062340096.1 | -
Tryptophanase  L cysteine | L-Cysteine + H2O → H+ + Hydrogen sulfide + Ammonium + Pyruvate | cytosol | 4.4.1.1, 4.4.1.28, 4.4.1.8 | WP_062339950.1 | -

Genes: WP_062342163.1, WP_062336397.1, WP_062337443.1, WP_062336042.1, WP_062333249.1, WP_062340096.1, WP_062339950.1

Subsystem: Amino acids and related molecules